Protein homeostasis > ubiquitin-proteasome system > ubiquitin-fold protein conjugation > Cullin-based ubiquitylation complexes > CUL4-DDB1 E3 ubiquitin ligase complexes > substrate adaptor activities > COP1-SPA substrate adaptor subcomplex > component COP1
Gossypium hirsutum, MapMan bin assignment (PLAZA 5.0)

Identifier: 19.2.2.8.3.4.4.1
Parent bin: Protein homeostasis > ubiquitin-proteasome system > ubiquitin-fold protein conjugation > Cullin-based ubiquitylation complexes > CUL4-DDB1 E3 ubiquitin ligase complexes > substrate adaptor activities > COP1-SPA substrate adaptor subcomplex

Genes assigned to this bin (4):
Gohir.A10G010500, Gohir.A11G152500, Gohir.D10G010200, Gohir.D11G159400
